Organism: Mycobacterium syngnathidarum. Proteins placed by automatic annotation (unreviewed entries).

Member: enoyl-[acyl-carrier-protein] reductase (NADH) (EC 1.3.1.9). Genes: BKG61_03475 (A0A1Q9WCM1)
  a 2,3-saturated acyl-CoA + NAD(+) = a (2E)-enoyl-CoA + NADH + H(+) [RHEA:18177]
  a 2,3-saturated acyl-[ACP] + NAD(+) = a (2E)-enoyl-[ACP] + NADH + H(+) [RHEA:10240]
Other members. Genes: BKG61_00935 (A0A1Q9WDW1), BKG61_00930 (A0A1Q9WE24), BKG61_27290 (A0A1S1JXS4)

Pathway: mycolic acid biosynthesis (lipid metabolism) in Mycobacterium syngnathidarum.
